Pathway: O-Antigen nucleotide sugar biosynthesis - Pseudoblastomonas flavescens
KEGG pathway aflv00541
Organism: Pseudoblastomonas flavescens (Prokaryotes > Bacteria > Alphaproteobacteria > Pseudoblastomonas)
Genes are placed on KEGG's reference pathway by orthology. The organism may not use every step.
Class: Metabolism > Glycan biosynthesis and metabolism

## GDP-L-Fuc biosynthesis, GDP-Man => GDP-L-Fuc (module M01016, complete in this genome)
1) GDP-mannose => GDP-4-dehydro-6-deoxy-D-mannose. GDP-mannose <=> GDP-4-dehydro-6-deoxy-D-mannose + H2O (R00888, EC 4.2.1.47). Catalysed by GDPmannose 4,6-dehydratase: gmd (QQW98_00950).
2) GDP-4-dehydro-6-deoxy-D-mannose => GDP-L-fucose. GDP-L-fucose + NADP+ <=> GDP-4-dehydro-6-deoxy-D-mannose + NADPH + H+ (R05692, EC 1.1.1.271). Catalysed by GDP-L-fucose synthase: QQW98_00975.

## UDP-ManNAcA biosynthesis, UDP-GlcNAc => UDP-ManNAcA (module M01014, complete in this genome)
1) UDP-N-acetyl-alpha-D-glucosamine <=> UDP-N-acetyl-D-mannosamine (R00420, EC 5.1.3.14). Catalysed by UDP-N-acetylglucosamine 2-epimerase (non-hydrolysing): wecB (QQW98_04815).
2) UDP-N-acetyl-D-mannosamine => UDP-N-acetyl-D-mannosaminouronate. UDP-N-acetyl-D-mannosamine + 2 NAD+ + H2O <=> UDP-N-acetyl-D-mannosaminouronate + 2 NADH + 2 H+ (R03317, EC 1.1.1.336). Catalysed by UDP-N-acetyl-D-mannosaminuronic acid dehydrogenase: wecC (QQW98_04810).

## Further reactions
- UDP-glucose => UDP-glucuronate. UDP-glucose + H2O + 2 NAD+ <=> UDP-glucuronate + 2 NADH + 2 H+ (R00286, EC 1.1.1.22). Catalysed by UDPglucose 6-dehydrogenase: QQW98_02705.
- CDP-4-dehydro-6-deoxy-D-glucose => CDP-4-dehydro-3,6-dideoxy-D-glucose. CDP-4-dehydro-3,6-dideoxy-D-glucose + NAD+ + H2O <=> CDP-4-dehydro-6-deoxy-D-glucose + NADH + H+ (R03391, EC 1.17.1.1). Catalysed by CDP-4-dehydro-6-deoxyglucose reductase, E1: QQW98_00955.
- CDP-4-dehydro-6-deoxy-D-glucose => CDP-4-dehydro-3,6-dideoxy-D-glucose. CDP-4-dehydro-3,6-dideoxy-D-glucose + NADP+ + H2O <=> CDP-4-dehydro-6-deoxy-D-glucose + NADPH + H+ (R03392, EC 1.17.1.1). Catalysed by CDP-4-dehydro-6-deoxyglucose reductase, E1: QQW98_00955.
- D-Mannose 1-phosphate <=> GDP-mannose. GTP + D-Mannose 1-phosphate <=> Diphosphate + GDP-mannose (R00885, EC 2.7.7.13). Catalysed by mannose-1-phosphate guanylyltransferase / mannose-6-phosphate isomerase: QQW98_06950.
- D-Glucose 1-phosphate <=> UDP-glucose. UTP + D-Glucose 1-phosphate <=> Diphosphate + UDP-glucose (R00289, EC 2.7.7.9). Catalysed by UTP--glucose-1-phosphate uridylyltransferase: galU (QQW98_05855).
- N-Acetyl-alpha-D-glucosamine 1-phosphate => UDP-N-acetyl-alpha-D-glucosamine. UTP + N-Acetyl-alpha-D-glucosamine 1-phosphate <=> Diphosphate + UDP-N-acetyl-alpha-D-glucosamine (R00416, EC 2.7.7.23). Catalysed by bifunctional UDP-N-acetylglucosamine pyrophosphorylase / glucosamine-1-phosphate N-acetyltransferase: glmU (QQW98_01430).

## Other genes on the map
- QQW98_00960: NAD(P)-dependent oxidoreductase [K01784; EC 5.1.3.2]
- galE (QQW98_07030): UDP-glucose 4-epimerase GalE [K01784; EC 5.1.3.2]
- QQW98_03450: SDR family NAD(P)-dependent oxidoreductase [K08679; EC 5.1.3.6]
- QQW98_06955: class I mannose-6-phosphate isomerase [K01809; EC 5.3.1.8]
- QQW98_04490: phosphomannomutase/phosphoglucomutase [K01840; EC 5.4.2.8]

## Modules complete in this genome
- GDP-L-Fuc biosynthesis, GDP-Man => GDP-L-Fuc (M01016)
- UDP-ManNAcA biosynthesis, UDP-GlcNAc => UDP-ManNAcA (M01014)
